Poly-(R)-3-hydroxybutanoate biosynthesis in Methylobacterium mesophilicum SR1.6/6

Class: Biopolymer metabolism. Proteins placed by automatic annotation (unreviewed entries).

Other members. Genes: MMSR116_26975 (A0A6B9FX16), phaC (MMSR116_26980, A0A6B9FYQ5)
